Organism: Homo sapiens
Evidence: text mining, prediction, high-throughput screens or automatic expansion of pathway diagrams; not curated as such by hand

Text-mined or predicted regulation:
1. Transcription factors without a cited paper, each regulates transcription of [this gene product]: BCL11A, BCL3, JUND, TAF7 [ENCODE]

Target: hsa-miR-302d
Identifier: MIMAT0000718